Glycogen biosynthesis in Deefgea piscis

Class: Glycan biosynthesis. Proteins placed by automatic annotation (unreviewed entries).

Member: glucose-1-phosphate adenylyltransferase (EC 2.7.7.27). Genes: glgC (HQN60_01890, A0A6M8SN36)
  alpha-D-glucose 1-phosphate + ATP + H(+) = ADP-alpha-D-glucose + diphosphate [RHEA:12120]
Member: starch synthase (EC 2.4.1.21). Genes: glgA (HQN60_01885, A0A6M8SUP0)
  [(1->4)-alpha-D-glucosyl](n) + ADP-alpha-D-glucose = [(1->4)-alpha-D-glucosyl](n+1) + ADP + H(+) [RHEA:18189]
Other members. Genes: glgB (HQN60_01905, A0A6M8SLQ2)
